Tyrosine, Tryptophan, and Phenylalanine Metabolism in Pseudothermotoga hypogea DSM 11164 NBRC 106472
Subsystem of EMBL GEMs Pseudothermotoga hypogea DSM 11164 NBRC 106472, a genome-scale metabolic model of Pseudothermotoga hypogea DSM 11164 NBRC 106472. It holds 8 reactions and 9 genes.
The model file names no subsystems; reactions are grouped by the subsystem or pathway that their identifiers have in BiGG, VMH, KEGG or MetaCyc, so a group may be only a fragment of its pathway.

1. 3-deoxy-D-arabino-heptulosonate 7-phosphate synthetase (DDPA), EC 2.5.1.54
   D-Erythrose 4-phosphate + H2O + Phosphoenolpyruvate -> 2-Dehydro-3-deoxy-D-arabino-heptonate 7-phosphate + Phosphate  (cytosol)

2. 3-dehydroquinate synthase (DHQS), EC 4.2.3.4
   2-Dehydro-3-deoxy-D-arabino-heptonate 7-phosphate -> 3-Dehydroquinate + Phosphate  (cytosol)

3. 3-dehydroquinate dehydratase, irreversible (DHQTi), EC 4.2.1.10
   3-Dehydroquinate -> 3-Dehydroshikimate + H2O  (cytosol)

4. Phenylalanine transaminase (PHETA1), EC 2.6.1.9
   2-Oxoglutarate + L-Phenylalanine <-> L-Glutamate + Phenylpyruvate  (cytosol)
   Genes: WP_031503008.1 or WP_031503340.1 or WP_031503929.1 or WP_031504483.1

5. Tyrosine transaminase (TYRTA), EC 2.6.1.1, 2.6.1.5, 2.6.1.57
   2-Oxoglutarate + L-Tyrosine <-> 3-(4-Hydroxyphenyl)pyruvate + L-Glutamate  (cytosol)
   Genes: WP_031503008.1 or WP_031503340.1 or WP_031503929.1 or WP_031504483.1

6. Indolepyruvate ferredoxin oxidoreductase (hydroxyphenylpyvurate) (IOR3b)
   3-(4-Hydroxyphenyl)pyruvate + CoA + Ferredoxin (oxidized form 4:2) <-> CO2 + H+ + 4 Hydroxyphenylacetyl CoA C29H42N7O18P3S + Ferredoxin (reduced form 4:2)  (cytosol)
   Genes: WP_031503916.1 and WP_031503919.1 and WP_031503921.1 and WP_031503923.1

7. Indolepyruvate ferredoxin oxidoreductase (phenylpyvurate) (IOR2b)
   CoA + Phenylpyruvate + Ferredoxin (oxidized form 4:2) <-> CO2 + H+ + Phenylacetyl-CoA + Ferredoxin (reduced form 4:2)  (cytosol)
   Genes: WP_031503916.1 and WP_031503919.1 and WP_031503921.1 and WP_031503923.1

8. Tryptophan synthase (indole) (TRPS2), EC 4.2.1.20
   Indole + L-Serine -> H2O + L-Tryptophan  (cytosol)
   Genes: WP_031503772.1